L-cysteine biosynthesis in Neobacillus notoginsengisoli

Class: Amino-acid biosynthesis. Proteins placed by automatic annotation (unreviewed entries).

Sub-pathway: L-cysteine from L-serine
Step 1 of 2: serine O-acetyltransferase (EC 2.3.1.30). Genes: cysE (D1B31_20070, A0A417YKY7)
  L-serine + acetyl-CoA = O-acetyl-L-serine + CoA [RHEA:24560]
Step 2 of 2: cysteine synthase (EC 2.5.1.47). Genes: cysK (D1B31_21885, A0A417YGF6)
  O-acetyl-L-serine + hydrogen sulfide = L-cysteine + acetate [RHEA:14829]
